CDP-diacylglycerol biosynthesis in Escherichia coli O83:H1 str. NRG 857C

Class: Phospholipid metabolism. Proteins placed by automatic annotation (unreviewed entries).

Sub-pathway: CDP-diacylglycerol from sn-glycerol 3-phosphate
Step 1 of 3: glycerol-3-phosphate 1-O-acyltransferase (EC 2.3.1.15). Genes: plsB (NRG857_20195, A0A0H3ERT4)
  sn-glycerol 3-phosphate + an acyl-CoA = a 1-acyl-sn-glycero-3-phosphate + CoA [RHEA:15325]
Step 2 of 3: 1-acylglycerol-3-phosphate O-acyltransferase (EC 2.3.1.51). Genes: NRG857_14995 (A0A0H3ELI3)
  a 1-acyl-sn-glycero-3-phosphate + an acyl-CoA = a 1,2-diacyl-sn-glycero-3-phosphate + CoA [RHEA:19709]
Step 3 of 3: phosphatidate cytidylyltransferase (EC 2.7.7.41). Genes: cdsA (NRG857_00895, A0A0H3ED29)
  a 1,2-diacyl-sn-glycero-3-phosphate + CTP + H(+) = a CDP-1,2-diacyl-sn-glycerol + diphosphate [RHEA:16229]
